Organism: Lupinus albus
Source: MapMan bin assignment (PLAZA 5.0)

Genes assigned to this bin (2):
- Lalb_Chr01g0013051
- Lalb_Chr25g0280041

MapMan bin: Protein translocation > peroxisome > importomer translocation system > receptor polyubiquitination system > component Pex2
Identifier: 23.4.1.4.1
Parent bin: Protein translocation > peroxisome > importomer translocation system > receptor polyubiquitination system
